# Cellular respiration > oxidative phosphorylation > ATP synthase complex > peripheral MF1 subcomplex > subunit delta_

Organism: Physcomitrium patens
Source: MapMan bin assignment (MapMan store resource 542)

Genes assigned to this bin (3):
- pp3c26_13290v3.1
- pp3c4_31840v3.1
- pp3c13_11630v3.1

Identifier: 2.4.6.2.5
Parent bin: Cellular respiration > oxidative phosphorylation > ATP synthase complex > peripheral MF1 subcomplex
